ORGLA01G0037700 targets (part 4 of 15)
Oryza glaberrima, PlantRegMap

Genes with the motif in their promoter, continued:
ORGLA01G0024400, ORGLA02G0268300, ORGLA02G0112500, ORGLA01G0107000, ORGLA02G0272600, ORGLA05G0173800, ORGLA01G0170200, ORGLA01G0275200, ORGLA03G0279300, ORGLA11G0187000, ORGLA09G0096200, ORGLA01G0232700, ORGLA08G0225200, ORGLA03G0376400, ORGLA02G0161200, ORGLA01G0344300, ORGLA01G0032400, EPlOGLG00000007149, ORGLA03G0040800, ORGLA03G0319200, ORGLA02G0091200, ORGLA08G0187700, ORGLA02G0305800, ORGLA01G0031700, ORGLA08G0192900,
EPlOGLG00000029401, ORGLA03G0046300, ORGLA11G0002300, EPlOGLG00000001953, ORGLA03G0345000, ORGLA12G0112400, ORGLA04G0088600, EPlOGLG00000027515, ORGLA05G0135600, ORGLA02G0343400, ORGLA03G0070900, ORGLA01G0284600, ORGLA07G0034800, ORGLA03G0386500, ORGLA10G0134400, ORGLA07G0131800, ORGLA02G0213400, ORGLA07G0059800, ORGLA04G0177700, ORGLA01G0369600, ORGLA01G0352300, ORGLA07G0196600, ORGLA11G0006200, EPlOGLG00000023045, ORGLA10G0133300,
EPlOGLG00000023947, EPlOGLG00000025667, ORGLA02G0047900, EPlOGLG00000011970, ORGLA12G0141300, ORGLA05G0140100, ORGLA07G0001200, ORGLA08G0160400, EPlOGLG00000010729, ORGLA06G0055700, ORGLA04G0072700, ORGLA03G0365300, ORGLA08G0171600, ORGLA08G0216400, ORGLA08G0087500, ORGLA06G0217800, ORGLA03G0325000, ORGLA07G0163500, EPlOGLG00000033198, ORGLA05G0033900, ORGLA10G0055600, EPlOGLG00000003164, ORGLA06G0217600, ORGLA05G0238800, ORGLA01G0328900,
ORGLA12G0072800, ORGLA06G0210600, EPlOGLG00000034116, ORGLA02G0209600, ORGLA10G0106900, EPlOGLG00000020985, ORGLA09G0154800, ORGLA02G0349000, ORGLA02G0041200, EPlOGLG00000007335, ORGLA03G0145500, ORGLA08G0227600, EPlOGLG00000002620, ORGLA09G0123000, ORGLA08G0224400, ORGLA01G0000300, ORGLA08G0050700, ORGLA03G0147800, ORGLA02G0115700, ORGLA02G0054200, EPlOGLG00000036444, ORGLA08G0093600, ORGLA11G0060900, EPlOGLG00000027236, EPlOGLG00000016214,
EPlOGLG00000034168, ORGLA06G0013600, EPlOGLG00000002001, ORGLA08G0177300, ORGLA01G0315700, ORGLA07G0023800, ORGLA05G0172800, EPlOGLG00000032182, ORGLA12G0171700, ORGLA06G0044100, ORGLA06G0092800, ORGLA02G0247600, ORGLA06G0099300, ORGLA01G0105000, EPlOGLG00000022313, ORGLA04G0132300, ORGLA10G0005800, ORGLA05G0155300, ORGLA02G0080200, ORGLA05G0187400, ORGLA02G0189000, ORGLA03G0225700, ORGLA01G0284900, EPlOGLG00000002309, ORGLA07G0033200,
ORGLA04G0012000, ORGLA01G0120500, ORGLA02G0258200, EPlOGLG00000029513, ORGLA01G0401000, ORGLA04G0199000, EPlOGLG00000010518, ORGLA08G0136800, EPlOGLG00000019469, ORGLA03G0247300, ORGLA02G0317700, ORGLA04G0085900, EPlOGLG00000035865, EPlOGLG00000024306, ORGLA07G0207400, ORGLA02G0089400, EPlOGLG00000005363, ORGLA10G0057400, ORGLA05G0154100, EPlOGLG00000016540, ORGLA02G0217500, ORGLA01G0371200, ORGLA06G0169700, ORGLA11G0015800, EPlOGLG00000012032,
ORGLA06G0041800, EPlOGLG00000036209, ORGLA08G0081700, ORGLA11G0090400, ORGLA08G0133400, ORGLA05G0124900, ORGLA03G0059200, ORGLA01G0304900, ORGLA03G0239200, EPlOGLG00000028502, ORGLA07G0164800, ORGLA06G0199900, EPlOGLG00000031556, EPlOGLG00000036059, ORGLA01G0388700, ORGLA11G0093900, EPlOGLG00000016475, ORGLA02G0064100, EPlOGLG00000021722, ORGLA05G0068600, ORGLA01G0389900, EPlOGLG00000038434, ORGLA08G0157900, EPlOGLG00000007936, ORGLA07G0124900,
EPlOGLG00000001096, ORGLA01G0048400, ORGLA04G0158900, ORGLA06G0148500, ORGLA02G0117400, ORGLA06G0237300, ORGLA05G0164500, ORGLA04G0127000, ORGLA06G0273000, ORGLA12G0168800, EPlOGLG00000018032, ORGLA12G0128500, ORGLA10G0116300, ORGLA07G0017700, ORGLA01G0127500, EPlOGLG00000021141, EPlOGLG00000003916, ORGLA11G0221900, ORGLA05G0212000, ORGLA02G0075800, ORGLA08G0123000, ORGLA03G0070600, ORGLA04G0181400, ORGLA04G0271400, ORGLA04G0198800,
ORGLA03G0385200, ORGLA04G0266600, ORGLA09G0138400, ORGLA08G0039500, ORGLA10G0168200, ORGLA02G0324400, ORGLA02G0344100, ORGLA01G0311200, ORGLA06G0038400, ORGLA04G0188800, ORGLA07G0236000, ORGLA02G0314500, ORGLA03G0368400, ORGLA06G0168200, EPlOGLG00000002554, ORGLA02G0019400, ORGLA02G0072600, EPlOGLG00000019973, ORGLA02G0226500, EPlOGLG00000000997, EPlOGLG00000009901, ORGLA04G0202900, EPlOGLG00000040162, ORGLA12G0042000, ORGLA03G0287600,
ORGLA11G0017500, EPlOGLG00000039880, ORGLA03G0275600, ORGLA08G0175300, ORGLA09G0084400, EPlOGLG00000035583, ORGLA01G0273600, ORGLA11G0157300, ORGLA07G0038700, ORGLA04G0102400, ORGLA01G0064900, EPlOGLG00000036892, ORGLA02G0247900, EPlOGLG00000016703, ORGLA01G0224900, ORGLA02G0245200, ORGLA05G0247800, EPlOGLG00000024559, EPlOGLG00000032640, EPlOGLG00000018592, ORGLA06G0034700, EPlOGLG00000002204, ORGLA01G0017100, ORGLA03G0197100, ORGLA10G0130700,
ORGLA02G0188100, ORGLA01G0021800, ORGLA08G0016500, ORGLA12G0029400, ORGLA06G0289500, EPlOGLG00000003114, ORGLA06G0216100, ORGLA03G0053600, ORGLA05G0061200, EPlOGLG00000032495, ORGLA04G0120200, ORGLA06G0291900, ORGLA07G0178200, EPlOGLG00000032679, ORGLA10G0111900, EPlOGLG00000020929, ORGLA01G0239500, ORGLA06G0296200, EPlOGLG00000023104, ORGLA07G0028300, ORGLA02G0326400, ORGLA11G0087200, ORGLA09G0073700, ORGLA06G0158200, ORGLA03G0224100,
EPlOGLG00000006550, ORGLA03G0069000, EPlOGLG00000038654, ORGLA03G0063500, EPlOGLG00000029786, ORGLA05G0115200, ORGLA06G0174400, ORGLA01G0163900, ORGLA08G0169400, ORGLA06G0060500, ORGLA10G0138000, EPlOGLG00000004171, ORGLA05G0236300, ORGLA01G0178700, EPlOGLG00000034189, ORGLA03G0235100, ORGLA07G0193100, ORGLA02G0238100, ORGLA04G0131600, EPlOGLG00000006947, ORGLA11G0162800, ORGLA09G0170000, ORGLA06G0242200, ORGLA11G0210100, ORGLA05G0079600,
ORGLA01G0307400, ORGLA12G0106300, ORGLA07G0075300, ORGLA10G0021000, ORGLA12G0146900, ORGLA02G0255200, ORGLA05G0176900, ORGLA12G0050500, ORGLA03G0380200, ORGLA07G0037600, EPlOGLG00000000822, EPlOGLG00000010483, EPlOGLG00000017728, ORGLA06G0033900, EPlOGLG00000005303, ORGLA04G0118500, EPlOGLG00000015318, ORGLA10G0151800, ORGLA06G0073400, ORGLA06G0025100, EPlOGLG00000031725, ORGLA01G0380300, ORGLA03G0220700, ORGLA01G0002500, EPlOGLG00000033385,
EPlOGLG00000028423, ORGLA06G0146000, EPlOGLG00000035954, ORGLA01G0026900, ORGLA06G0012700, ORGLA01G0207200, EPlOGLG00000031849, ORGLA03G0313900, ORGLA04G0270300, ORGLA02G0007700, ORGLA05G0008300, EPlOGLG00000024001, ORGLA06G0147400, EPlOGLG00000019994, EPlOGLG00000024089, ORGLA12G0012200, ORGLA08G0027400, EPlOGLG00000034462, ORGLA03G0406100, ORGLA03G0344100, EPlOGLG00000025041, EPlOGLG00000001949, ORGLA06G0175800, ORGLA02G0045900, ORGLA01G0348700,
ORGLA03G0251000, ORGLA01G0184600, EPlOGLG00000025248, EPlOGLG00000041082, ORGLA05G0137900, ORGLA10G0006400, ORGLA02G0029700, ORGLA06G0031400, EPlOGLG00000040982, ORGLA06G0223500, ORGLA03G0209700, ORGLA03G0006600, EPlOGLG00000025721, EPlOGLG00000021282, ORGLA09G0061200, EPlOGLG00000020110, ORGLA11G0146600, ORGLA08G0075800, ORGLA03G0038100, ORGLA06G0040900, EPlOGLG00000018301, ORGLA07G0092500, EPlOGLG00000033657, EPlOGLG00000020327, ORGLA08G0016300,
ORGLA01G0367100, EPlOGLG00000027634, ORGLA04G0171900, ORGLA11G0186900, ORGLA11G0208200, ORGLA07G0124100, ORGLA05G0104700, ORGLA09G0017500, ORGLA07G0079700, ORGLA11G0050400, ORGLA12G0200500, ORGLA07G0046500, ORGLA03G0317100, ORGLA09G0019600, ORGLA03G0290800, ORGLA02G0265900, EPlOGLG00000019854, EPlOGLG00000014762, EPlOGLG00000028641, ORGLA01G0358100, EPlOGLG00000023966, EPlOGLG00000019888, ORGLA03G0030400, ORGLA09G0128200, ORGLA01G0208100,
ORGLA01G0183500, EPlOGLG00000013197, EPlOGLG00000006367, ORGLA04G0046600, EPlOGLG00000037538, EPlOGLG00000001825, ORGLA03G0405400, ORGLA10G0033300, ORGLA06G0011900, ORGLA04G0130600, ORGLA05G0004500, ORGLA03G0343600, ORGLA10G0083900, EPlOGLG00000033901, ORGLA05G0081200, ORGLA04G0267600, ORGLA03G0349700, ORGLA01G0037000, EPlOGLG00000025021, ORGLA12G0114200, ORGLA05G0112300, ORGLA01G0001700, ORGLA06G0145900, ORGLA03G0242300, ORGLA06G0011200,
EPlOGLG00000016316, ORGLA03G0265800, ORGLA02G0322900, ORGLA11G0035800, ORGLA02G0120000, EPlOGLG00000011362, EPlOGLG00000033586, ORGLA02G0291300, ORGLA03G0324900, ORGLA02G0268600, ORGLA02G0157500, ORGLA03G0408000, EPlOGLG00000024288, ORGLA07G0041900, ORGLA04G0122500, ORGLA07G0129500, EPlOGLG00000025963, ORGLA11G0161900, ORGLA09G0114100, EPlOGLG00000032224, ORGLA12G0108400, ORGLA01G0045600, ORGLA03G0110500, EPlOGLG00000031460, ORGLA06G0288000,
EPlOGLG00000034061, ORGLA05G0180300, EPlOGLG00000003170, ORGLA08G0202100, ORGLA12G0148800, ORGLA04G0269000, ORGLA03G0289600, ORGLA03G0105600, ORGLA08G0173900, ORGLA01G0378200, EPlOGLG00000039223, ORGLA03G0264100, ORGLA05G0049700, EPlOGLG00000010223, ORGLA04G0074900, ORGLA07G0016500, ORGLA01G0178600, EPlOGLG00000038930, ORGLA08G0023500, ORGLA05G0087100, ORGLA05G0009700, EPlOGLG00000027059, ORGLA04G0074400, EPlOGLG00000004436, EPlOGLG00000006829,
ORGLA04G0007000, ORGLA09G0082600, ORGLA08G0185000, ORGLA04G0231100, ORGLA07G0012200, EPlOGLG00000034869, EPlOGLG00000024533, ORGLA11G0071600, EPlOGLG00000032667, ORGLA12G0036700, ORGLA07G0030900, EPlOGLG00000009007, EPlOGLG00000013975, ORGLA04G0183400, ORGLA07G0166200, ORGLA12G0173900, EPlOGLG00000007479, ORGLA04G0215800, EPlOGLG00000011651, ORGLA10G0029900, ORGLA04G0249700, ORGLA04G0027100, ORGLA08G0004400, ORGLA12G0165300, EPlOGLG00000018602,
EPlOGLG00000013179, ORGLA07G0194700, ORGLA02G0360300, ORGLA07G0054600, ORGLA11G0135700, ORGLA03G0186600, ORGLA04G0050200, ORGLA11G0175400, EPlOGLG00000032217, ORGLA03G0149300, EPlOGLG00000028351, ORGLA05G0048000, ORGLA03G0327100, ORGLA04G0049200, ORGLA06G0117600, ORGLA09G0071800, ORGLA12G0170000, EPlOGLG00000003148, ORGLA11G0151800, ORGLA01G0386000, EPlOGLG00000034067, ORGLA08G0034800, ORGLA01G0022400, ORGLA06G0256300, EPlOGLG00000015823,
ORGLA09G0130600, ORGLA01G0090000, ORGLA02G0354700, ORGLA02G0254900, ORGLA01G0040500, ORGLA01G0179000, ORGLA01G0056700, EPlOGLG00000002556, ORGLA03G0119500, ORGLA07G0150700, ORGLA07G0109500, ORGLA03G0137700, ORGLA07G0245300, ORGLA08G0143700, ORGLA02G0360700, EPlOGLG00000025270, ORGLA01G0092900, ORGLA03G0138200, ORGLA03G0086700, ORGLA06G0203700, ORGLA01G0254200, EPlOGLG00000018877, ORGLA10G0070900, ORGLA04G0080800, EPlOGLG00000032313,
EPlOGLG00000026375, ORGLA01G0135800, ORGLA07G0086500, ORGLA07G0164700, ORGLA07G0044500, ORGLA06G0077400, EPlOGLG00000036468, EPlOGLG00000036011, ORGLA02G0227200, ORGLA07G0066900, EPlOGLG00000034058, ORGLA02G0063200, ORGLA03G0268900, ORGLA03G0298300, ORGLA11G0217700, EPlOGLG00000028106, ORGLA12G0083700, ORGLA01G0238700, EPlOGLG00000018520, ORGLA03G0325900, ORGLA06G0077800, ORGLA05G0141600, EPlOGLG00000022495, EPlOGLG00000013402, ORGLA04G0245200,
ORGLA06G0272900, ORGLA05G0013500, ORGLA01G0329400, ORGLA06G0289900, ORGLA01G0224700, ORGLA10G0149200, ORGLA07G0200600, ORGLA03G0191900, ORGLA04G0039100, ORGLA01G0329000, EPlOGLG00000007878, ORGLA03G0275200, ORGLA07G0180000, ORGLA02G0284400, EPlOGLG00000002896, ORGLA02G0113600, ORGLA01G0226200, ORGLA03G0192700, ORGLA02G0263800, EPlOGLG00000035748, ORGLA06G0072300, ORGLA01G0381000, EPlOGLG00000032302, ORGLA04G0194900, ORGLA10G0018400,
ORGLA02G0270700, ORGLA06G0168500, ORGLA01G0124300, EPlOGLG00000001669, ORGLA09G0152100, EPlOGLG00000014491, ORGLA06G0041300, ORGLA01G0003000, ORGLA06G0280100, ORGLA12G0133600, ORGLA10G0110300, ORGLA09G0001400, ORGLA06G0228700, ORGLA01G0173800, ORGLA06G0170400, ORGLA12G0181500, ORGLA04G0247500, ORGLA06G0098900, ORGLA05G0007400, ORGLA02G0181600, ORGLA10G0007000, EPlOGLG00000018338, EPlOGLG00000033205, ORGLA01G0376900, ORGLA08G0143500,
EPlOGLG00000024601, ORGLA01G0186600, ORGLA04G0100500, ORGLA01G0312800, ORGLA03G0278100, EPlOGLG00000008099, EPlOGLG00000023728, ORGLA10G0082900, ORGLA02G0337100, ORGLA04G0274800, ORGLA04G0267000, ORGLA05G0115600, EPlOGLG00000008881, EPlOGLG00000014401, ORGLA08G0153300, ORGLA02G0140800, ORGLA03G0151000, EPlOGLG00000021428, ORGLA04G0056900, ORGLA04G0235400, ORGLA06G0043800, ORGLA06G0068900, ORGLA03G0052300, ORGLA06G0288200, ORGLA03G0329100,
ORGLA06G0209700, EPlOGLG00000006568, ORGLA03G0217200, EPlOGLG00000033425, ORGLA03G0307100, ORGLA02G0180600, ORGLA10G0096800, ORGLA12G0056000, ORGLA04G0144300, EPlOGLG00000020881, EPlOGLG00000029475, ORGLA12G0048700, ORGLA04G0263100, ORGLA11G0147000, ORGLA05G0133300, ORGLA10G0016100, ORGLA07G0128600, ORGLA03G0342900, ORGLA01G0050600, ORGLA03G0323700, ORGLA05G0171500, ORGLA07G0128800, EPlOGLG00000016847, EPlOGLG00000033047, EPlOGLG00000014705,
EPlOGLG00000027322, ORGLA09G0034700, EPlOGLG00000031378, ORGLA02G0246900, ORGLA01G0161000, EPlOGLG00000008605, ORGLA05G0106500, ORGLA01G0080800, ORGLA12G0003600, ORGLA02G0188000, EPlOGLG00000032414, ORGLA01G0064500, ORGLA09G0122200, ORGLA08G0173300, EPlOGLG00000034636, EPlOGLG00000038174, EPlOGLG00000022866, ORGLA06G0212300, EPlOGLG00000018361, ORGLA11G0048100, EPlOGLG00000027054, ORGLA08G0179300, ORGLA03G0043500, ORGLA02G0359400, EPlOGLG00000015388,
ORGLA06G0195700, ORGLA02G0165000, ORGLA05G0139300, ORGLA05G0159400, ORGLA01G0405100, ORGLA11G0114300, EPlOGLG00000030808, ORGLA07G0096200, ORGLA09G0032900, ORGLA07G0241400, ORGLA06G0077500, ORGLA08G0125600, ORGLA12G0123100, EPlOGLG00000026938, ORGLA10G0160400, ORGLA08G0101400, ORGLA09G0173700, EPlOGLG00000020040, ORGLA07G0102500, ORGLA12G0038400, ORGLA02G0311100, EPlOGLG00000004974, ORGLA02G0261400, ORGLA04G0211600, ORGLA10G0046000,
ORGLA03G0049400, ORGLA02G0264800, EPlOGLG00000034443, ORGLA05G0059400, EPlOGLG00000033756, ORGLA05G0183700, ORGLA03G0179000, ORGLA09G0174000, ORGLA03G0090200, ORGLA06G0248000, ORGLA06G0023600, ORGLA04G0087000, EPlOGLG00000025487, ORGLA04G0038500, EPlOGLG00000011508, EPlOGLG00000033755, EPlOGLG00000033642, ORGLA03G0286800, ORGLA03G0205100, ORGLA12G0043300, ORGLA12G0093300, ORGLA01G0296500, ORGLA07G0206500, ORGLA02G0240700, ORGLA05G0166500,
ORGLA10G0014700, EPlOGLG00000034419, ORGLA11G0100100, ORGLA03G0261400, ORGLA09G0084900, ORGLA01G0206900, EPlOGLG00000018605, EPlOGLG00000035439, ORGLA06G0073300, ORGLA05G0027800, ORGLA12G0005200, ORGLA12G0172900, ORGLA07G0009900, ORGLA01G0247300, ORGLA02G0083700, ORGLA10G0113200, ORGLA01G0121300, ORGLA01G0285800, ORGLA05G0049100, ORGLA02G0132200, ORGLA01G0276400, ORGLA02G0032100, ORGLA10G0014800, ORGLA05G0207400, EPlOGLG00000011087,
EPlOGLG00000019382, ORGLA12G0204800, EPlOGLG00000004969, ORGLA01G0032300, ORGLA04G0077900, EPlOGLG00000000899, ORGLA01G0230100, EPlOGLG00000009339, ORGLA08G0025800, ORGLA05G0094200, ORGLA10G0124400, ORGLA01G0408400, ORGLA03G0163200, ORGLA11G0061400, ORGLA09G0142200, ORGLA03G0083800, EPlOGLG00000029413, ORGLA05G0002400, EPlOGLG00000019426, ORGLA03G0329300, ORGLA01G0009800, ORGLA05G0030800, EPlOGLG00000039798, ORGLA05G0113500, ORGLA01G0062200,
ORGLA07G0081000, ORGLA03G0288500, EPlOGLG00000012105, ORGLA11G0143000, ORGLA06G0047600, ORGLA04G0105100, ORGLA04G0045400, ORGLA02G0316100, ORGLA08G0034900, ORGLA03G0224900, ORGLA05G0149400, EPlOGLG00000018865, ORGLA07G0193500, ORGLA01G0137600, ORGLA01G0165600, ORGLA06G0183500, ORGLA01G0354800, ORGLA05G0214100, ORGLA05G0034100, ORGLA09G0069400, ORGLA06G0004900, EPlOGLG00000019350, ORGLA09G0114400, ORGLA12G0028700, ORGLA06G0254300,
ORGLA03G0183100, ORGLA01G0055600, EPlOGLG00000034839, ORGLA01G0048300, ORGLA08G0071000, ORGLA06G0092600, EPlOGLG00000003160, EPlOGLG00000017421, ORGLA07G0082700, ORGLA01G0346300, ORGLA05G0193900, ORGLA04G0092900, ORGLA02G0018400, ORGLA07G0060700, ORGLA08G0220200, ORGLA06G0032500, ORGLA02G0258500, EPlOGLG00000039129, ORGLA08G0071800, EPlOGLG00000003662, ORGLA01G0174500, ORGLA02G0035300, ORGLA12G0043600, ORGLA04G0084000, EPlOGLG00000034558,
ORGLA03G0370800, EPlOGLG00000014926, EPlOGLG00000031321, ORGLA11G0047900, EPlOGLG00000022587, ORGLA01G0082800, EPlOGLG00000032242, ORGLA02G0085500, ORGLA05G0205400, ORGLA01G0199800, ORGLA07G0149900, ORGLA03G0189800, ORGLA07G0167600, ORGLA05G0112400, ORGLA11G0142400, EPlOGLG00000036359, ORGLA07G0267300, ORGLA07G0021600, ORGLA05G0227300, ORGLA04G0079000, ORGLA07G0023300, ORGLA04G0104100, ORGLA01G0353000, ORGLA06G0067500, EPlOGLG00000014442,
ORGLA04G0110400, ORGLA08G0014700, EPlOGLG00000027051, EPlOGLG00000037631, ORGLA05G0209900, EPlOGLG00000013686, ORGLA05G0236600, ORGLA03G0135800, ORGLA04G0096300, ORGLA02G0024000, EPlOGLG00000025891, ORGLA01G0057800, ORGLA11G0170600, ORGLA04G0124100, EPlOGLG00000030473, ORGLA09G0013200, ORGLA05G0013200, ORGLA06G0012100, ORGLA02G0061500, ORGLA02G0235500, EPlOGLG00000034428, ORGLA05G0177800, ORGLA12G0091200, ORGLA05G0044200, ORGLA09G0064700,
EPlOGLG00000040029, ORGLA06G0253100, EPlOGLG00000019869, ORGLA05G0029800, ORGLA10G0036800, EPlOGLG00000003173, EPlOGLG00000019998, ORGLA08G0063400, ORGLA09G0183800, ORGLA08G0211300, ORGLA11G0211700, ORGLA02G0085600, ORGLA12G0133100, EPlOGLG00000032180, ORGLA03G0110000, ORGLA03G0092900, ORGLA01G0070700, ORGLA05G0119300, ORGLA02G0212400, EPlOGLG00000038241, ORGLA04G0028800, ORGLA07G0179900, ORGLA04G0215200, ORGLA07G0027800, ORGLA07G0049900,
ORGLA02G0105400, ORGLA04G0047800, ORGLA07G0031600, EPlOGLG00000034243, ORGLA01G0160200, EPlOGLG00000021756, ORGLA11G0180900, ORGLA04G0219400, EPlOGLG00000022860, ORGLA06G0069700, ORGLA08G0080700, ORGLA10G0125500, EPlOGLG00000020226, EPlOGLG00000040389, ORGLA10G0021200, EPlOGLG00000024957, ORGLA04G0216700, ORGLA07G0053600, EPlOGLG00000038461, ORGLA10G0139200, ORGLA04G0261600, EPlOGLG00000001400, ORGLA08G0066300, ORGLA06G0026100, ORGLA04G0178400,
EPlOGLG00000018793, ORGLA12G0127100, ORGLA08G0184200, ORGLA04G0118900, ORGLA06G0087800, ORGLA03G0275900, ORGLA12G0107100, ORGLA03G0131200, ORGLA03G0082400, ORGLA03G0391100, ORGLA05G0045600, EPlOGLG00000013234, ORGLA08G0022500, ORGLA03G0290100, ORGLA05G0225300, ORGLA01G0179500, ORGLA04G0041700, ORGLA06G0248700, ORGLA02G0202700, EPlOGLG00000001881, ORGLA08G0181600, ORGLA06G0165000, ORGLA12G0198000, ORGLA05G0066400, EPlOGLG00000028119,
EPlOGLG00000001551, ORGLA03G0219700, ORGLA04G0105800, ORGLA10G0005700, ORGLA04G0155300, ORGLA12G0155200, EPlOGLG00000000947, ORGLA06G0088100, ORGLA01G0104200, ORGLA02G0019700, ORGLA02G0076700, EPlOGLG00000026154, ORGLA02G0051600, EPlOGLG00000030239, ORGLA08G0200400, EPlOGLG00000009237, ORGLA08G0217400, ORGLA11G0134800, ORGLA03G0337900, ORGLA02G0093300, ORGLA09G0025000, ORGLA06G0228500, EPlOGLG00000014586, ORGLA04G0210000, ORGLA01G0163600,
EPlOGLG00000024515, ORGLA03G0203900, ORGLA10G0114400, ORGLA05G0048400, ORGLA01G0295200, ORGLA08G0017800, ORGLA10G0104100, ORGLA10G0101800, ORGLA02G0237800, ORGLA03G0100500, ORGLA05G0007100, ORGLA08G0200200, ORGLA08G0122200, ORGLA02G0207900, EPlOGLG00000021102, ORGLA11G0173000, EPlOGLG00000027140, ORGLA06G0036700, ORGLA11G0051800, ORGLA03G0411400, EPlOGLG00000011397, ORGLA07G0170200, ORGLA05G0174800, ORGLA07G0218500, EPlOGLG00000016188,
ORGLA01G0138200, ORGLA09G0151600, ORGLA01G0190500, ORGLA01G0371000, EPlOGLG00000034469, ORGLA09G0156400, ORGLA04G0265500, EPlOGLG00000033686, ORGLA06G0286900, ORGLA05G0111000, ORGLA06G0298500, ORGLA05G0001300, ORGLA02G0240400, EPlOGLG00000012875, EPlOGLG00000021549, ORGLA04G0205100, EPlOGLG00000001844, ORGLA04G0166300, EPlOGLG00000034072, ORGLA12G0196300, EPlOGLG00000019538, ORGLA06G0067900, EPlOGLG00000032563, EPlOGLG00000032207, ORGLA09G0094200,
EPlOGLG00000034327, ORGLA09G0137300, ORGLA06G0132900, ORGLA10G0162800, ORGLA09G0076000, ORGLA03G0318700, ORGLA08G0129600, ORGLA10G0150600, ORGLA01G0361600, EPlOGLG00000027055, ORGLA12G0103100, ORGLA01G0231800, ORGLA09G0181900, EPlOGLG00000038086, ORGLA07G0102300, ORGLA01G0358700, EPlOGLG00000022283, ORGLA03G0337200, ORGLA01G0210400, ORGLA03G0130900, EPlOGLG00000032572, ORGLA03G0045200, EPlOGLG00000032413, ORGLA12G0021600, ORGLA01G0336800,
EPlOGLG00000001859, ORGLA04G0164500, ORGLA01G0325400, ORGLA01G0149800, ORGLA05G0242200, EPlOGLG00000003807, ORGLA04G0239000, ORGLA09G0176300, EPlOGLG00000008487, EPlOGLG00000031381, EPlOGLG00000025432, ORGLA04G0142700, ORGLA12G0016900, ORGLA08G0003900, ORGLA09G0182800, ORGLA06G0015000, ORGLA06G0016700, EPlOGLG00000039084, ORGLA02G0269900, EPlOGLG00000033781, ORGLA01G0371600, EPlOGLG00000007616, ORGLA12G0050200, ORGLA02G0288700, EPlOGLG00000020073,
EPlOGLG00000025336, ORGLA05G0097200, EPlOGLG00000017208, EPlOGLG00000031709, ORGLA07G0050600, ORGLA12G0127900, ORGLA01G0076700, ORGLA11G0080600, ORGLA09G0158000, ORGLA08G0042500, EPlOGLG00000001108, ORGLA12G0064200, ORGLA03G0007400, EPlOGLG00000040382, EPlOGLG00000020258, ORGLA03G0320000, ORGLA06G0213000, EPlOGLG00000036053, ORGLA03G0049800, ORGLA05G0004600, ORGLA10G0001400, ORGLA11G0210500, ORGLA04G0098600, EPlOGLG00000034463, ORGLA02G0281000,
ORGLA08G0017700, ORGLA08G0103800, EPlOGLG00000014431, ORGLA02G0055200, EPlOGLG00000020115, ORGLA01G0099800, ORGLA07G0160700, ORGLA09G0125900, ORGLA06G0288300, EPlOGLG00000006939, ORGLA09G0140900, ORGLA09G0137800, ORGLA11G0209500, ORGLA11G0097500, ORGLA04G0242900, ORGLA03G0374400, ORGLA07G0231800, ORGLA06G0214200, ORGLA08G0101000, ORGLA03G0121100, ORGLA06G0018700, ORGLA01G0335300, ORGLA11G0140800, ORGLA07G0119000, EPlOGLG00000033771,
ORGLA08G0030500, ORGLA06G0223200, ORGLA06G0243200, ORGLA02G0263500, ORGLA06G0012400, ORGLA08G0119200, ORGLA03G0296800, ORGLA05G0100900, EPlOGLG00000019920, ORGLA09G0040200, ORGLA03G0251700, ORGLA02G0051300, ORGLA10G0103600, EPlOGLG00000019926, ORGLA01G0327200, ORGLA03G0092800, ORGLA03G0079000, ORGLA03G0213200, ORGLA05G0095100, EPlOGLG00000020265, ORGLA10G0129400, ORGLA05G0092700, ORGLA10G0079000, ORGLA05G0210300, ORGLA06G0063700,
ORGLA08G0101300, ORGLA03G0186100, ORGLA03G0165300, ORGLA08G0094400, EPlOGLG00000019559, EPlOGLG00000032701, ORGLA12G0198100, ORGLA04G0158800, ORGLA08G0177500, ORGLA01G0063800, ORGLA07G0124800, EPlOGLG00000020943, ORGLA01G0221400, EPlOGLG00000014730, EPlOGLG00000028214, ORGLA02G0064900, ORGLA03G0019100, ORGLA05G0208500, ORGLA05G0241300, ORGLA02G0288900, ORGLA12G0187400, ORGLA10G0161700, ORGLA10G0034600, ORGLA12G0044500, ORGLA02G0360900,
ORGLA11G0010200, ORGLA06G0229800, ORGLA03G0009800, ORGLA02G0069500, ORGLA05G0165300, EPlOGLG00000020532, ORGLA03G0206500, ORGLA07G0035900, EPlOGLG00000028581, ORGLA06G0025200, EPlOGLG00000019852, ORGLA09G0075500, ORGLA07G0113500, ORGLA01G0022300, ORGLA03G0158000, ORGLA05G0085600, ORGLA01G0054100, ORGLA07G0106100, ORGLA10G0119500, ORGLA01G0055300, EPlOGLG00000038687, ORGLA12G0124600, ORGLA08G0194600, ORGLA10G0093300, EPlOGLG00000022068,
ORGLA05G0158300, EPlOGLG00000001629, ORGLA05G0150700, ORGLA01G0177100, ORGLA11G0061000, ORGLA03G0055800, ORGLA03G0383300, ORGLA04G0172500, ORGLA02G0075200, ORGLA09G0099100, ORGLA08G0176500, ORGLA05G0035300, ORGLA01G0353800, ORGLA12G0002500, ORGLA08G0032600, ORGLA07G0156300, ORGLA01G0070100, ORGLA05G0028100, ORGLA01G0390400, ORGLA05G0012900, EPlOGLG00000001954, ORGLA08G0140000, ORGLA09G0122000, ORGLA08G0089800, EPlOGLG00000032337,
EPlOGLG00000011941, ORGLA03G0308400, ORGLA02G0073700, ORGLA05G0146100, ORGLA03G0219000, ORGLA05G0162800, ORGLA08G0168500, ORGLA01G0094300, ORGLA06G0068100, EPlOGLG00000007539, ORGLA06G0001900, ORGLA05G0142400, EPlOGLG00000036141, ORGLA06G0029700, ORGLA06G0234600, EPlOGLG00000037621, ORGLA07G0166400, ORGLA08G0137500, EPlOGLG00000029973, ORGLA10G0066400, EPlOGLG00000032557, ORGLA06G0196600, EPlOGLG00000032381, ORGLA01G0397700, ORGLA02G0278400,
ORGLA01G0080400, ORGLA12G0139700, EPlOGLG00000032229, ORGLA05G0054600, ORGLA10G0165500, ORGLA01G0346800, ORGLA06G0177200, EPlOGLG00000002521, ORGLA07G0156200, ORGLA08G0133700, ORGLA05G0010300, ORGLA06G0062100, ORGLA03G0330700, ORGLA08G0006800, EPlOGLG00000018001, ORGLA07G0199300, ORGLA05G0010100, EPlOGLG00000041104, ORGLA05G0017000, EPlOGLG00000025001, EPlOGLG00000003780, ORGLA05G0067200, ORGLA03G0142300, EPlOGLG00000001951, ORGLA11G0165400,
ORGLA02G0036800, ORGLA08G0105700, ORGLA01G0142200, EPlOGLG00000018529, ORGLA04G0068500, EPlOGLG00000031049, ORGLA03G0272600, ORGLA03G0325100, EPlOGLG00000034731, EPlOGLG00000010824, ORGLA12G0113000, ORGLA01G0194000, ORGLA04G0014500, ORGLA09G0060400, ORGLA12G0205600, EPlOGLG00000037711, EPlOGLG00000032987, ORGLA11G0014700, EPlOGLG00000031914, ORGLA06G0034200, ORGLA03G0272100, ORGLA02G0167800, EPlOGLG00000020099, ORGLA10G0132200, ORGLA10G0137400,
ORGLA07G0183300, EPlOGLG00000001867, ORGLA09G0168700, ORGLA05G0239600, ORGLA09G0100400, ORGLA06G0126900, EPlOGLG00000003123, ORGLA04G0219100, ORGLA01G0260200, ORGLA07G0016600, ORGLA08G0090500, ORGLA09G0172400, ORGLA06G0055600, ORGLA07G0029600, ORGLA06G0042000, ORGLA01G0015500, ORGLA11G0040500, ORGLA01G0204100, ORGLA01G0233500, ORGLA08G0092600, ORGLA11G0096100, ORGLA07G0114200, EPlOGLG00000026991, EPlOGLG00000014729, ORGLA01G0272500,
EPlOGLG00000001748, ORGLA06G0064900, EPlOGLG00000010463, ORGLA10G0002000, ORGLA12G0060400, ORGLA07G0004900, ORGLA07G0193800, ORGLA05G0112900, ORGLA08G0008600, ORGLA02G0358600, ORGLA07G0164100, ORGLA09G0168200, ORGLA06G0272500, ORGLA02G0206300, ORGLA01G0191300, EPlOGLG00000025374, ORGLA03G0316900, ORGLA11G0140700, ORGLA03G0379700, ORGLA01G0051700, ORGLA01G0364700, EPlOGLG00000015257, ORGLA02G0003200, ORGLA07G0121400, EPlOGLG00000020044,
ORGLA12G0159800, ORGLA02G0076000, EPlOGLG00000017943, ORGLA08G0012100, EPlOGLG00000001837, EPlOGLG00000024565, ORGLA08G0106200, ORGLA05G0190200, ORGLA01G0217400, ORGLA12G0165200, ORGLA09G0150700, EPlOGLG00000006379, ORGLA10G0024500, ORGLA11G0091800, ORGLA07G0208900, ORGLA03G0025000, ORGLA08G0109100, ORGLA03G0076000, ORGLA05G0220700, ORGLA03G0253700, ORGLA11G0152000, ORGLA03G0024500, EPlOGLG00000028295, ORGLA06G0214500, EPlOGLG00000020717,
EPlOGLG00000028929, EPlOGLG00000003505, ORGLA05G0061100, ORGLA07G0055300, ORGLA06G0240900, ORGLA03G0200100, ORGLA08G0018500, ORGLA11G0128900, ORGLA01G0289300, ORGLA10G0130200, ORGLA09G0025600, ORGLA03G0220000, EPlOGLG00000013972, EPlOGLG00000008703, ORGLA06G0219800, ORGLA05G0151900, ORGLA02G0278300, ORGLA04G0082200, ORGLA02G0050400, ORGLA02G0000300, ORGLA10G0042500, ORGLA02G0260800, EPlOGLG00000041075, ORGLA02G0091600, EPlOGLG00000035503,
ORGLA02G0300900, ORGLA04G0238600, ORGLA02G0335000, ORGLA09G0042000, ORGLA03G0268100, EPlOGLG00000029839, EPlOGLG00000036079, ORGLA12G0121800, ORGLA02G0161800, ORGLA01G0379600, ORGLA04G0154200, ORGLA09G0097100, ORGLA05G0035500, ORGLA09G0158200, EPlOGLG00000022404, ORGLA03G0148600, ORGLA01G0003500, ORGLA09G0063700, ORGLA02G0099900, ORGLA08G0064900, EPlOGLG00000020205, ORGLA04G0018600, ORGLA04G0270900, ORGLA07G0116400, ORGLA11G0112000
